A KEGG organism pathway
Organism: Castellaniella sp. MT123 (Prokaryotes > Bacteria > Betaproteobacteria > Castellaniella)
The steps and any description are KEGG's general ones. This genome's genes are matched to them by orthology.
Only part of this genome's gene assignments is listed here.

## Reactions
* CDP-diacylglycerol => Phosphatidylglycerophosphate. CDP-diacylglycerol + sn-Glycerol 3-phosphate <=> CMP + Phosphatidylglycerophosphate (R01801, EC 2.7.8.5). Catalysed by CDP-diacylglycerol---glycerol-3-phosphate 3-phosphatidyltransferase: pgsA (ABCV34_06975).

Name of this pathway: Glycerophospholipid metabolism - Castellaniella sp. MT123
KEGG pathway cast00564
Class: Metabolism > Lipid metabolism
